Curcumin Degradation (SMP0467051)

Organism: Brachyspira pilosicoli B2904
Category: Metabolite Pathway / Metabolic
Propagated by homology from SMP0001910

Description
Curcumin is metabolized by being reduced through a NADPH dependent curcumin reductase resulting in a dihydrocurcumin. This compound is then reduced again through a NADPH-dependent dihydrocurcumin reductase resulting in a tetrahydrocurcumin. It is not know yet how this compound enters E.coli

Compounds and other labels in the diagram
Curcumin; Dihydrocurcumin; Hydrogen Ion; NADP; NADPH; Quinone; Tetrahydrocurcumin